# Lipoic acid metabolism - Desulfovibrio aminophilus
KEGG pathway dami00785
Organism: Desulfovibrio aminophilus (Prokaryotes > Bacteria > Thermodesulfobacteriota > Desulfovibrio)
Derived from the reference map by orthology, which does not show that the pathway is active here.
Only part of this genome's gene assignments is listed here.
Class: Metabolism > Metabolism of cofactors and vitamins

[Reactions]
- [Protein]-S8-aminomethyldihydrolipoyllysine + Tetrahydrofolate <=> Dihydrolipoylprotein + 5,10-Methylenetetrahydrofolate + Ammonia (R04125, EC 2.1.2.10). Catalysed by glycine cleavage system T protein (aminomethyltransferase): gcvT (ACEB74_02575).
